Phosphonate and phosphinate metabolism - Burkholderia pseudomultivorans
KEGG pathway bpsl00440
Organism: Burkholderia pseudomultivorans (Prokaryotes > Bacteria > Betaproteobacteria > Burkholderia)
The steps and any description are KEGG's general ones. This genome's genes are matched to them by orthology.
Class: Metabolism > Metabolism of other amino acids

Natural products containing carbon-phosphorous bonds, so-called C-P compounds, are derivatives of phosphonate and phosphinate with substitution of alkyl group for hydrogen of phosphorus-hydrogen bonds. C-P compounds have been found in many organisms, but only protists and bacteria, mostly Actinobacteria, have biosynthetic capacity. A common reaction in the biosynthetic pathway is C-P bond forming reaction from phosphoenolpyruvate (PEP) to phosphonopyruvate (PnPy) catalyzed by PEP phosphomutase. 2-Aminoethylphosphonate (AEP) is the most abundant C-P compound in the natural world. AEP derivatives include phosphonoprotein, phosphonoglycan, and phosphonolipid. Other known C-P compounds are bioactive substances used in medicine (antibiotics) and agriculture (herbicide) such as fosfomycin, FR-33289, rhizocticin, and bialaphos.

Reactions
- Phosphoenolpyruvate <=> 3-Phosphonopyruvate (R00661, EC 5.4.2.9). Catalysed by phosphoenolpyruvate phosphomutase: WS57_07790.
- 3-Phosphonopyruvate => Phosphonoacetaldehyde. 3-Phosphonopyruvate <=> Phosphonoacetaldehyde + CO2 (R04053, EC 4.1.1.82). Catalysed by phosphonopyruvate decarboxylase: WS57_07795.
- Phosphonoacetaldehyde => Acetaldehyde. Phosphonoacetaldehyde + H2O <=> Acetaldehyde + Orthophosphate (R00747, EC 3.11.1.1). Catalysed by phosphonoacetaldehyde hydrolase: WS57_10885.
- Phosphonoacetaldehyde => Phosphonoacetate. Phosphonoacetaldehyde + NAD+ + H2O <=> Phosphonoacetate + NADH + H+ (R04251, EC 1.2.1.-). Catalysed by phosphonoacetaldehyde dehydrogenase: WS57_01650, WS57_08195, WS57_34545.
- Phosphonoacetate => Acetate. Phosphonoacetate + H2O <=> Acetate + Orthophosphate (R00318, EC 3.11.1.2). Catalysed by phosphonoacetate hydrolase: WS57_01645, WS57_34550.
- 2-Aminoethylphosphonate => Phosphonoacetaldehyde. 2-Aminoethylphosphonate + Pyruvate <=> Phosphonoacetaldehyde + L-Alanine (R04152, EC 2.6.1.37). Catalysed by 2-aminoethylphosphonate-pyruvate transaminase: WS57_01620, WS57_07800, WS57_34570.
